# Protein biosynthesis > organelle machinery > plastidial ribosome biogenesis > small ribosomal subunit proteome > component uS4c

Organism: Physcomitrium patens
Source: MapMan bin assignment (MapMan store resource 542)

Genes assigned to this bin (1):
- q6yxp3|rr4_phypa

Identifier: 17.6.2.3.4
Parent bin: Protein biosynthesis > organelle machinery > plastidial ribosome biogenesis > small ribosomal subunit proteome
